MapMan bin: hormone metabolism > gibberelin > synthesis-degradation
Species: Eucalyptus grandis
Database: MapMan bin assignment (MapMan 3, Phytozome 201)
Identifier: 17.6.1.1001
Parent bin: hormone metabolism > gibberelin > synthesis-degradation

Genes assigned to this bin (1):
- gibberellate (ga3)
